Organism: Dyella marensis. Proteins placed by automatic annotation (unreviewed entries).

Member: enoyl-[acyl-carrier-protein] reductase (NADH) (EC 1.3.1.9). Genes: SAMN02799615_02431 (A0A1I2FY35)
  a 2,3-saturated acyl-[ACP] + NAD(+) = a (2E)-enoyl-[ACP] + NADH + H(+) [RHEA:10240]
Member: enoyl-[acyl-carrier-protein] reductase (NADH) (EC 1.3.1.9); trans-2-enoyl-CoA reductase (NAD(+)) (EC 1.3.1.44). Genes: fabV (SAMN02799615_01579, A0A1I2CQU1)
  a 2,3-saturated acyl-[ACP] + NAD(+) = a (2E)-enoyl-[ACP] + NADH + H(+) [RHEA:10240]
  a 2,3-saturated acyl-CoA + NAD(+) = a (2E)-enoyl-CoA + NADH + H(+) [RHEA:18177]
Member: beta-ketoacyl-[acyl-carrier-protein] synthase III (EC 2.3.1.180). Genes: fabH (SAMN02799615_00444, A0A1I1Y0M2)
  malonyl-[ACP] + acetyl-CoA + H(+) = 3-oxobutanoyl-[ACP] + CO2 + CoA [RHEA:12080]
Member: 3-oxoacyl-[acyl-carrier-protein] reductase (EC 1.1.1.100). Genes: SAMN02799615_00442 (A0A1I1Y470)
  a (3R)-hydroxyacyl-[ACP] + NADP(+) = a 3-oxoacyl-[ACP] + NADPH + H(+) [RHEA:17397]
Member: beta-ketoacyl-[acyl-carrier-protein] synthase I (EC 2.3.1.41); beta-ketoacyl-[acyl-carrier-protein] synthase II (EC 2.3.1.179). Genes: SAMN02799615_00440 (A0A1I1XZU1)
  a fatty acyl-[ACP] + malonyl-[ACP] + H(+) = a 3-oxoacyl-[ACP] + holo-[ACP] + CO2 [RHEA:22836]
  (9Z)-hexadecenoyl-[ACP] + malonyl-[ACP] + H(+) = 3-oxo-(11Z)-octadecenoyl-[ACP] + holo-[ACP] + CO2 [RHEA:55040]
Other members. Genes: acpP (SAMN02799615_00441, A0A1I1Y4T8), SAMN02799615_01993 (A0A1I2EL78), SAMN02799615_03125 (A0A1I2HSZ4), SAMN02799615_03641 (A0A1I2ITV0)

Pathway: fatty acid biosynthesis (lipid metabolism) in Dyella marensis.
